Organism: Physcomitrium patens
Source: MapMan bin assignment (MapMan store resource 542)

Genes assigned to this bin (1):
- pp3c22_850v3.1

MapMan bin: DNA damage response > mismatch repair (MMR) > MSH2-x mismatch repair heterodimer components > component MSH2
Identifier: 14.7.1.1
Parent bin: DNA damage response > mismatch repair (MMR) > MSH2-x mismatch repair heterodimer components
